Vesicle trafficking > post-Golgi trafficking > vesicle tethering > HOPS/CORVET tethering complexes > CORVET-specific component VPS8
Lonicera japonica, MapMan bin assignment (PLAZA 5.0)

Identifier: 22.3.4.9.8
Parent bin: Vesicle trafficking > post-Golgi trafficking > vesicle tethering > HOPS/CORVET tethering complexes

Genes assigned to this bin (1):
- Lj9C607G8
